Organism: Avicennia marina
Source: MapMan bin assignment (PLAZA 5.0)

Genes assigned to this bin (2):
- MSTRG.21191
- MSTRG.7959

MapMan bin: Protein translocation > chloroplast > thylakoid membrane SRP insertion system > membrane insertase (ALB3/ALB4)
Identifier: 23.1.7.5
Parent bin: Protein translocation > chloroplast > thylakoid membrane SRP insertion system
